Organism: Embleya scabrispora. Proteins placed by automatic annotation (unreviewed entries).

Member: 3-hydroxyisobutyrate dehydrogenase (EC 1.1.1.31). Genes: B4N89_27105 (A0A1T3P579)
  3-hydroxy-2-methylpropanoate + NAD(+) = 2-methyl-3-oxopropanoate + NADH + H(+) [RHEA:17681]
Member: valine dehydrogenase (NAD(+)) (EC 1.4.1.23). Genes: B4N89_13820 (A0A1T3P7I0)
  L-valine + NAD(+) + H2O = 3-methyl-2-oxobutanoate + NH4(+) + NADH + H(+) [RHEA:30763]

Pathway: L-valine degradation (amino-acid degradation) in Embleya scabrispora.
